# Redox homeostasis > enzymatic reactive oxygen scavenging > catalase

Organism: Aquilegia oxysepala
Source: MapMan bin assignment (PLAZA 5.0)

Genes assigned to this bin (2):
- Aqoxy5G01026
- Aqoxy6G01682

Identifier: 10.2.2
Parent bin: Redox homeostasis > enzymatic reactive oxygen scavenging
